Gluconeogenesis in Motacilla alba

Class: Carbohydrate biosynthesis. Proteins placed by automatic annotation (unreviewed entries).

Member: phosphoenolpyruvate carboxykinase (GTP) (EC 4.1.1.32). Genes: Pck1 (MOTALB_R07471, A0A7K5BZB2)
  oxaloacetate + GTP = phosphoenolpyruvate + GDP + CO2 [RHEA:10388]
  L-seryl-[protein] + GTP = O-phospho-L-seryl-[protein] + GDP + H(+) [RHEA:64020]
Member: fructose-bisphosphatase (EC 3.1.3.11). Genes: Fbp2 (MOTALB_R04106, A0A7K5CN99)
  beta-D-fructose 1,6-bisphosphate + H2O = beta-D-fructose 6-phosphate + phosphate [RHEA:11064]
Member: glucose-6-phosphatase (EC 3.1.3.9). Genes: G6pc2 (MOTALB_R06374, A0A7K5BV81), G6pc (MOTALB_R00156, A0A7K5C812)
  D-glucose 6-phosphate + H2O = D-glucose + phosphate [RHEA:16689]
Member: triose-phosphate isomerase (EC 5.3.1.1); methylglyoxal synthase (EC 4.2.3.3). Genes: Tpi1 (MOTALB_R10302, A0A7K5CJK8)
  D-glyceraldehyde 3-phosphate = dihydroxyacetone phosphate [RHEA:18585]
  dihydroxyacetone phosphate = methylglyoxal + phosphate [RHEA:17937]
